MapMan bin: Solute transport > channels > VIC superfamily > voltage-gated potassium cation channel (AKT/SKOR/GORK)
Species: Ceratophyllum demersum
Database: MapMan bin assignment (PLAZA 5.0)
Identifier: 24.3.2.2
Parent bin: Solute transport > channels > VIC superfamily

Genes assigned to this bin (6):
- CDE05G1423
- CDE06G0058
- CDE06G2235
- CDE06G2380
- CDE07G0087
- CDE11G1236
